Protein glycosylation in Nakaseomyces glabratus CBS 138

Class: Protein modification. Proteins placed by automatic annotation (unreviewed entries).

Member: UDP-N-acetylglucosamine--dolichyl-phosphate N-acetylglucosaminephosphotransferase (EC 2.7.8.15). Genes: CAGL0C01727g (Q6FWZ4)
  a di-trans,poly-cis-dolichyl phosphate + UDP-N-acetyl-alpha-D-glucosamine = an N-acetyl-alpha-D-glucosaminyl-diphospho-di-trans,poly-cis-dolichol + UMP [RHEA:13289]
Member: dolichyl-phosphate-mannose--protein mannosyltransferase (EC 2.4.1.109). Genes: CAGL0M00220g (Q6FK90), CAGL0L07216g (Q6FL03)
  a di-trans,poly-cis-dolichyl beta-D-mannosyl phosphate + L-seryl-[protein] = 3-O-(alpha-D-mannosyl)-L-seryl-[protein] + a di-trans,poly-cis-dolichyl phosphate + H(+) [RHEA:17377]
  a di-trans,poly-cis-dolichyl beta-D-mannosyl phosphate + L-threonyl-[protein] = 3-O-(alpha-D-mannosyl)-L-threonyl-[protein] + a di-trans,poly-cis-dolichyl phosphate + H(+) [RHEA:53396]
Member: dolichyl-phosphate beta-D-mannosyltransferase (EC 2.4.1.83). Genes: CAGL0G09955g (Q6FSK1)
  a di-trans,poly-cis-dolichyl phosphate + GDP-alpha-D-mannose = a di-trans,poly-cis-dolichyl beta-D-mannosyl phosphate + GDP [RHEA:21184]
Member: dolichyl-diphosphooligosaccharide--protein glycotransferase (EC 2.4.99.18). Genes: CAGL0A00209g (Q6FXV8)
  a di-trans,poly-cis-dolichyl diphosphooligosaccharide + L-asparaginyl-[protein] = N(4)-(oligosaccharide-(1->4)-N-acetyl-beta-D-glucosaminyl-(1->4)-N-acetyl-beta-D-glucosaminyl)-L-asparaginyl-[protein] + a di-trans,poly-cis-dolichyl diphosphate + H(+) [RHEA:22980]
Member: dolichyl-P-Man:Man7GlcNAc2-PP-dolichol alpha-1,6-mannosyltransferase (EC 2.4.1.260). Genes: CAGL0M10769g (Q6FIX9)
  an alpha-D-Man-(1->2)-alpha-D-Man-(1->2)-alpha-D-Man-(1->3)-[alpha-D-Man-(1->2)-alpha-D-Man-(1->3)-alpha-D-Man-(1->6)]-beta-D-Man-(1->4)-beta-D-GlcNAc-(1->4)-alpha-D-GlcNAc-diphospho-di-trans,poly-cis-dolichol + a di-trans,poly-cis-dolichyl beta-D-mannosyl phosphate = an alpha-D-Man-(1->2)-alpha-D-Man-(1->2)-alpha-D-Man-(1->3)-[alpha-D-Man-(1->2)-alpha-D-Man-(1->3)-[alpha-D-Man-(1->6)]-alpha-D-Man-(1->6)]-beta-D-Man-(1->4)-beta-D-GlcNAc-(1->4)-alpha-D-GlcNAc-diphospho-di-trans,poly-cis-dolichol + a di-trans,poly-cis-dolichyl phosphate + H(+) [RHEA:29535]
Member: ditrans,polycis-polyprenyl diphosphate synthase [(2E,6E)-farnesyl diphosphate specific] (EC 2.5.1.87). Genes: CAGL0J09042g (Q6FNU2), CAGL0I03894g (Q6FQS6)
  n isopentenyl diphosphate + (2E,6E)-farnesyl diphosphate = a di-trans,poly-cis-polyprenyl diphosphate + n diphosphate [RHEA:53008]
Member: dolichyl-phosphate-mannose--protein mannosyltransferase (EC 2.4.1.109). Genes: CAGL0L07172g (Q6FL05), CAGL0K00979g (Q6FNC7), PMT2 (CAGL0J08734g, Q6FNV6), CAGL0F00759g (Q6FUT7)
  a di-trans,poly-cis-dolichyl beta-D-mannosyl phosphate + L-threonyl-[protein] = 3-O-(alpha-D-mannosyl)-L-threonyl-[protein] + a di-trans,poly-cis-dolichyl phosphate + H(+) [RHEA:53396]
  a di-trans,poly-cis-dolichyl beta-D-mannosyl phosphate + L-seryl-[protein] = 3-O-(alpha-D-mannosyl)-L-seryl-[protein] + a di-trans,poly-cis-dolichyl phosphate + H(+) [RHEA:17377]
Member: polyprenal reductase (EC 1.3.1.94). Genes: CAGL0L00693g (Q6FLU0)
  a di-trans,poly-cis-dolichal + NADP(+) = a di-trans,poly-cis-polyprenal + NADPH + H(+) [RHEA:80727]
Other members. Genes: CAGL0L02365g (Q6FLM1), CAGL0K05005g (Q6FMV0), CAGL0K04103g (Q6FMZ1), CAGL0I00704g (Q6FR60), ALG6 (CAGL0E02629g, Q6FVE1), CAGL0D05742g (Q6FVT5), CAGL0B04499g (Q6FXM9)
